Type IX secretion/gliding motility system in Gemmatimonas aurantiaca T-27

Genome GCF_000010305.1 (Other_Bacteria); 5 of 17 orthologous groups present.

- PorQ, Type IX secretion system outer membrane component PorQ (COG6068): GAU_RS14135 (WP_015894564.1, 338 aa)
- PorT, Type IX secretion system outer membrane porin PorT/SprT, contains beta-barrel domain (COG6069): GAU_RS19400 (WP_015895613.1, 252 aa)
- PorV, Type IX secretion system outer membrane component PorV/LptO (COG6071): GAU_RS08080 (WP_041265384.1, 392 aa)
- PorX, Response regulator PorX of type IX secretion system, combines REC and PglZ domains (COG6076): GAU_RS03250 (WP_012682127.1, 520 aa)
- SprA, Type IX secretion system outer membrane translocon component Sov/SprA (COG6073): GAU_RS13220 (WP_169307682.1, 2161 aa)
Not found in this genome: PorK (COG6063), PorL (COG6064), PorM (COG6065), PorN (COG6066), PorP (COG6067), PorU (COG6070), PorW (COG6072), Plug (COG6074), SprB (COG6075), CTD-A (COG6083), CTD-B (COG6085), CTD-C (COG6086)
